Organism: Pseudescherichia vulneris NBRC 102420. Proteins placed by automatic annotation (unreviewed entries).

Sub-pathway: ADP-L-glycero-beta-D-manno-heptose from D-glycero-beta-D-manno-heptose 7-phosphate
Step 2 of 4: D-glycero-beta-D-manno-heptose 1,7-bisphosphate 7-phosphatase (EC 3.1.3.82). Genes: gmhB (EV102420_08_04310, A0A090V1L5)
  D-glycero-beta-D-manno-heptose 1,7-bisphosphate + H2O = D-glycero-beta-D-manno-heptose 1-phosphate + phosphate [RHEA:28518]
Step 3 of 4: D-glycero-beta-D-manno-heptose 1-phosphate adenylyltransferase (EC 2.7.7.70); D-glycero-beta-D-manno-heptose-7-phosphate kinase (EC 2.7.1.167). Genes: hldE (EV102420_08_01990, A0A090UYV9)
  D-glycero-beta-D-manno-heptose 1-phosphate + ATP + H(+) = ADP-D-glycero-beta-D-manno-heptose + diphosphate [RHEA:27465]
  D-glycero-beta-D-manno-heptose 7-phosphate + ATP = D-glycero-beta-D-manno-heptose 1,7-bisphosphate + ADP + H(+) [RHEA:27473]
Step 4 of 4: ADP-glyceromanno-heptose 6-epimerase (EC 5.1.3.20). Genes: hldD (EV102420_18_00120, A0A090V832)
  ADP-D-glycero-beta-D-manno-heptose = ADP-L-glycero-beta-D-manno-heptose [RHEA:17577]

Pathway: ADP-L-glycero-beta-D-manno-heptose biosynthesis (nucleotide-sugar biosynthesis) in Pseudescherichia vulneris NBRC 102420.
